Peptidoglycan biosynthesis in Mycolicibacterium aurum

Class: Cell wall biogenesis. Proteins placed by automatic annotation (unreviewed entries).

Member: D-alanine--D-alanine ligase (EC 6.3.2.4). Genes: ddl (NCTC10437_01996, A0A3S4VKK4)
  2 D-alanine + ATP = D-alanyl-D-alanine + ADP + phosphate + H(+) [RHEA:11224]
Member: UDP-N-acetylmuramate dehydrogenase (EC 1.3.1.98). Genes: murB (NCTC10437_00681, A0A3S4SEP0)
  UDP-N-acetyl-alpha-D-muramate + NADP(+) = UDP-N-acetyl-3-O-(1-carboxyvinyl)-alpha-D-glucosamine + NADPH + H(+) [RHEA:12248]
Member: glutamate racemase (EC 5.1.1.3). Genes: racE (NCTC10437_04033, A0A3S4U001)
  L-glutamate = D-glutamate [RHEA:12813]
Member: UDP-N-acetylmuramoyl-L-alanine--D-glutamate ligase (EC 6.3.2.9). Genes: murD (NCTC10437_03412, A0A3S4RZF4)
  UDP-N-acetyl-alpha-D-muramoyl-L-alanine + D-glutamate + ATP = UDP-N-acetyl-alpha-D-muramoyl-L-alanyl-D-glutamate + ADP + phosphate + H(+) [RHEA:16429]
Member: UDP-N-acetylglucosamine 1-carboxyvinyltransferase (EC 2.5.1.7). Genes: murA (NCTC10437_04064, A0A3S4S0N1)
  phosphoenolpyruvate + UDP-N-acetyl-alpha-D-glucosamine = UDP-N-acetyl-3-O-(1-carboxyvinyl)-alpha-D-glucosamine + phosphate [RHEA:18681]
Member: UDP-N-acetylmuramate--L-alanine ligase (EC 6.3.2.8). Genes: murC (NCTC10437_03409, A0A448IV14)
  UDP-N-acetyl-alpha-D-muramate + L-alanine + ATP = UDP-N-acetyl-alpha-D-muramoyl-L-alanine + ADP + phosphate + H(+) [RHEA:23372]
Member: UDP-N-acetylmuramoyl-L-alanyl-D-glutamate--2,6-diaminopimelate ligase (EC 6.3.2.13). Genes: murE (NCTC10437_03415, A0A448IV86)
  UDP-N-acetyl-alpha-D-muramoyl-L-alanyl-D-glutamate + meso-2,6-diaminopimelate + ATP = UDP-N-acetyl-alpha-D-muramoyl-L-alanyl-gamma-D-glutamyl-meso-2,6-diaminopimelate + ADP + phosphate + H(+) [RHEA:23676]
Member: peptidoglycan glycosyltransferase (EC 2.4.99.28). Genes: ftsW_2 (NCTC10437_03411, A0A448IV06)
  [GlcNAc-(1->4)-Mur2Ac(oyl-L-Ala-gamma-D-Glu-L-Lys-D-Ala-D-Ala)](n)-di-trans,octa-cis-undecaprenyl diphosphate + beta-D-GlcNAc-(1->4)-Mur2Ac(oyl-L-Ala-gamma-D-Glu-L-Lys-D-Ala-D-Ala)-di-trans,octa-cis-undecaprenyl diphosphate = [GlcNAc-(1->4)-Mur2Ac(oyl-L-Ala-gamma-D-Glu-L-Lys-D-Ala-D-Ala)](n+1)-di-trans,octa-cis-undecaprenyl diphosphate + di-trans,octa-cis-undecaprenyl diphosphate + H(+) [RHEA:23708]
Member: UDP-N-acetylmuramoyl-tripeptide--D-alanyl-D-alanine ligase (EC 6.3.2.10). Genes: murF (NCTC10437_03414, A0A3S4TCR7)
  D-alanyl-D-alanine + UDP-N-acetyl-alpha-D-muramoyl-L-alanyl-gamma-D-glutamyl-meso-2,6-diaminopimelate + ATP = UDP-N-acetyl-alpha-D-muramoyl-L-alanyl-gamma-D-glutamyl-meso-2,6-diaminopimeloyl-D-alanyl-D-alanine + ADP + phosphate + H(+) [RHEA:28374]
Member: phospho-N-acetylmuramoyl-pentapeptide-transferase (EC 2.7.8.13). Genes: mraY (NCTC10437_03413, A0A3S4RVE3)
  UDP-N-acetyl-alpha-D-muramoyl-L-alanyl-gamma-D-glutamyl-meso-2,6-diaminopimeloyl-D-alanyl-D-alanine + di-trans,octa-cis-undecaprenyl phosphate = di-trans,octa-cis-undecaprenyl diphospho-N-acetyl-alpha-D-muramoyl-L-alanyl-D-glutamyl-meso-2,6-diaminopimeloyl-D-alanyl-D-alanine + UMP [RHEA:28386]
Member: undecaprenyldiphospho-muramoylpentapeptide beta-N-acetylglucosaminyltransferase (EC 2.4.1.227). Genes: murG (NCTC10437_03410, A0A3S4SME4)
  di-trans,octa-cis-undecaprenyl diphospho-N-acetyl-alpha-D-muramoyl-L-alanyl-D-glutamyl-meso-2,6-diaminopimeloyl-D-alanyl-D-alanine + UDP-N-acetyl-alpha-D-glucosamine = di-trans,octa-cis-undecaprenyl diphospho-[N-acetyl-alpha-D-glucosaminyl-(1->4)]-N-acetyl-alpha-D-muramoyl-L-alanyl-D-glutamyl-meso-2,6-diaminopimeloyl-D-alanyl-D-alanine + UDP + H(+) [RHEA:31227]
Member: lipid II isoglutaminyl synthase (glutamine-hydrolyzing) (EC 6.3.5.13); glutaminase (EC 3.5.1.2). Genes: gatD (NCTC10437_05262, A0A448J0E9)
  beta-D-GlcNAc-(1->4)-Mur2Ac(oyl-L-Ala-gamma-D-Glu-L-Lys-D-Ala-D-Ala)-di-trans,octa-cis-undecaprenyl diphosphate + L-glutamine + ATP + H2O = beta-D-GlcNAc-(1->4)-Mur2Ac(oyl-L-Ala-D-isoglutaminyl-L-Lys-D-Ala-D-Ala)-di-trans,octa-cis-undecaprenyl diphosphate + L-glutamate + ADP + phosphate + H(+) [RHEA:57928]
  L-glutamine + H2O = L-glutamate + NH4(+) [RHEA:15889]
Member: lipid II isoglutaminyl synthase (glutamine-hydrolyzing) (EC 6.3.5.13). Genes: murT (NCTC10437_05261, A0A3S4SQK4)
  beta-D-GlcNAc-(1->4)-Mur2Ac(oyl-L-Ala-gamma-D-Glu-L-Lys-D-Ala-D-Ala)-di-trans,octa-cis-undecaprenyl diphosphate + L-glutamine + ATP + H2O = beta-D-GlcNAc-(1->4)-Mur2Ac(oyl-L-Ala-D-isoglutaminyl-L-Lys-D-Ala-D-Ala)-di-trans,octa-cis-undecaprenyl diphosphate + L-glutamate + ADP + phosphate + H(+) [RHEA:57928]
  beta-D-GlcNAc-(1->4)-Mur2Ac(oyl-L-Ala-gamma-D-O-P-Glu-L-Lys-D-Ala-D-Ala)-di-trans,octa-cis-undecaprenyl diphosphate + NH4(+) = beta-D-GlcNAc-(1->4)-Mur2Ac(oyl-L-Ala-D-isoglutaminyl-L-Lys-D-Ala-D-Ala)-di-trans,octa-cis-undecaprenyl diphosphate + phosphate + H(+) [RHEA:57932]
  beta-D-GlcNAc-(1->4)-Mur2Ac(oyl-L-Ala-gamma-D-Glu-L-Lys-D-Ala-D-Ala)-di-trans,octa-cis-undecaprenyl diphosphate + ATP = beta-D-GlcNAc-(1->4)-Mur2Ac(oyl-L-Ala-gamma-D-O-P-Glu-L-Lys-D-Ala-D-Ala)-di-trans,octa-cis-undecaprenyl diphosphate + ADP [RHEA:59488]
Other members. Genes: NCTC10437_00196 (A0A3S4RIA3), NCTC10437_04936 (A0A3S4SQ03), NCTC10437_02913 (A0A3S4TBA4), NCTC10437_00682 (A0A3S4VNA0), NCTC10437_03849 (A0A3S4VR52), NCTC10437_03096 (A0A3S4VUC1)
